A KEGG organism pathway
Organism: Clostridium manihotivorum (Prokaryotes > Bacteria > Clostridia > Clostridium)
Genes are placed on KEGG's reference pathway by orthology. The organism may not use every step.

Reactions
* UDP-N-acetyl-alpha-D-glucosamine => UDP-N-acetyl-3-(1-carboxyvinyl)-D-glucosamine. Phosphoenolpyruvate + UDP-N-acetyl-alpha-D-glucosamine <=> UDP-N-acetyl-3-(1-carboxyvinyl)-D-glucosamine + Orthophosphate (R00660, EC 2.5.1.7). Catalysed by UDP-N-acetylglucosamine 1-carboxyvinyltransferase: C1I91_01540, murA (C1I91_07175).
* UDP-N-acetyl-3-(1-carboxyvinyl)-D-glucosamine => UDP-N-acetylmuramate. UDP-N-acetylmuramate + NAD+ <=> UDP-N-acetyl-3-(1-carboxyvinyl)-D-glucosamine + NADH + H+ (R03191, EC 1.3.1.98). Catalysed by UDP-N-acetylmuramate dehydrogenase: C1I91_22000, C1I91_26835.
* UDP-N-acetylmuramate => UDP-N-acetylmuramoyl-L-alanine. ATP + UDP-N-acetylmuramate + L-Alanine <=> ADP + Orthophosphate + UDP-N-acetylmuramoyl-L-alanine (R03193, EC 6.3.2.8). Catalysed by UDP-N-acetylmuramate--alanine ligase: C1I91_03020, murC (C1I91_12650).
* UDP-N-acetylmuramoyl-L-alanine => UDP-N-acetylmuramoyl-L-alanyl-D-glutamate. ATP + UDP-N-acetylmuramoyl-L-alanine + D-Glutamate <=> ADP + Orthophosphate + UDP-N-acetylmuramoyl-L-alanyl-D-glutamate (R02783, EC 6.3.2.9). Catalysed by UDP-N-acetylmuramoylalanine--D-glutamate ligase: C1I91_03235, C1I91_11895.
* UDP-N-acetylmuramoyl-L-alanyl-gamma-D-glutamyl-L-lysine + D-Alanyl-D-alanine => UDPMurNAc(oyl-L-Ala-D-gamma-Glu-L-Lys-D-Ala-D-Ala). ATP + UDP-N-acetylmuramoyl-L-alanyl-gamma-D-glutamyl-L-lysine + D-Alanyl-D-alanine <=> ADP + Orthophosphate + UDPMurNAc(oyl-L-Ala-D-gamma-Glu-L-Lys-D-Ala-D-Ala) (R04573, EC 6.3.2.10). Catalysed by UDP-N-acetylmuramoyl-tripeptide--D-alanyl-D-alanine ligase: C1I91_10395.
* UDPMurNAc(oyl-L-Ala-D-gamma-Glu-L-Lys-D-Ala-D-Ala) + di-trans,poly-cis-Undecaprenyl phosphate => MurAc(oyl-L-Ala-D-gamma-Glu-L-Lys-D-Ala-D-Ala)-diphospho-undecaprenol. UDPMurNAc(oyl-L-Ala-D-gamma-Glu-L-Lys-D-Ala-D-Ala) + di-trans,poly-cis-Undecaprenyl phosphate <=> UMP + MurAc(oyl-L-Ala-D-gamma-Glu-L-Lys-D-Ala-D-Ala)-diphospho-undecaprenol (R05629, EC 2.7.8.13). Catalysed by phospho-N-acetylmuramoyl-pentapeptide-transferase: C1I91_10400, C1I91_16790.
* MurAc(oyl-L-Ala-D-gamma-Glu-L-Lys-D-Ala-D-Ala)-diphospho-undecaprenol => Undecaprenyl-diphospho-N-acetylmuramoyl-(N-acetylglucosamine)-L-alanyl-gamma-D-glutamyl-L-lysyl-D-alanyl-D-alanine. MurAc(oyl-L-Ala-D-gamma-Glu-L-Lys-D-Ala-D-Ala)-diphospho-undecaprenol + UDP-N-acetyl-alpha-D-glucosamine <=> Undecaprenyl-diphospho-N-acetylmuramoyl-(N-acetylglucosamine)-L-alanyl-gamma-D-glutamyl-L-lysyl-D-alanyl-D-alanine + UDP (R05662, EC 2.4.1.227). Catalysed by UDP-N-acetylglucosamine--N-acetylmuramyl-(pentapeptide) pyrophosphoryl-undecaprenol N-acetylglucosamine transferase: C1I91_08185.
* Undecaprenyl-diphospho-N-acetylmuramoyl-(N-acetylglucosamine)-L-alanyl-gamma-D-glutamyl-L-lysyl-D-alanyl-D-alanine => Undecaprenyl-diphospho-N-acetylmuramoyl-(N-acetylglucosamine)-L-alanyl-D-isoglutaminyl-L-lysyl-D-alanyl-D-alanine. ATP + Undecaprenyl-diphospho-N-acetylmuramoyl-(N-acetylglucosamine)-L-alanyl-gamma-D-glutamyl-L-lysyl-D-alanyl-D-alanine + Ammonia <=> ADP + Orthophosphate + Undecaprenyl-diphospho-N-acetylmuramoyl-(N-acetylglucosamine)-L-alanyl-D-isoglutaminyl-L-lysyl-D-alanyl-D-alanine (R05030, EC 6.3.5.13). Catalysed by lipid II isoglutaminyl synthase (glutamine-hydrolysing): C1I91_20945; lipid II isoglutaminyl synthase (glutamine-hydrolysing): C1I91_20940.
* UDP-N-acetylmuramoyl-L-alanyl-D-glutamate => UDP-N-acetylmuramoyl-L-alanyl-gamma-D-glutamyl-meso-2,6-diaminopimelate. ATP + UDP-N-acetylmuramoyl-L-alanyl-D-glutamate + meso-2,6-Diaminoheptanedioate <=> ADP + Orthophosphate + UDP-N-acetylmuramoyl-L-alanyl-gamma-D-glutamyl-meso-2,6-diaminopimelate (R02788, EC 6.3.2.13). Catalysed by UDP-N-acetylmuramoyl-L-alanyl-D-glutamate--2,6-diaminopimelate ligase: C1I91_10390, C1I91_16695.
* UDP-N-acetylmuramoyl-L-alanyl-gamma-D-glutamyl-meso-2,6-diaminopimelate + D-Alanyl-D-alanine => UDP-N-acetylmuramoyl-L-alanyl-D-glutamyl-6-carboxy-L-lysyl-D-alanyl-D-alanine. ATP + UDP-N-acetylmuramoyl-L-alanyl-gamma-D-glutamyl-meso-2,6-diaminopimelate + D-Alanyl-D-alanine <=> ADP + Orthophosphate + UDP-N-acetylmuramoyl-L-alanyl-D-glutamyl-6-carboxy-L-lysyl-D-alanyl-D-alanine (R04617, EC 6.3.2.10). Catalysed by UDP-N-acetylmuramoyl-tripeptide--D-alanyl-D-alanine ligase: C1I91_10395.
* UDP-N-acetylmuramoyl-L-alanyl-D-glutamyl-6-carboxy-L-lysyl-D-alanyl-D-alanine + di-trans,poly-cis-Undecaprenyl phosphate => Undecaprenyl-diphospho-N-acetylmuramoyl-L-alanyl-D-glutamyl-meso-2,6-diaminopimeloyl-D-alanyl-D-alanine. UDP-N-acetylmuramoyl-L-alanyl-D-glutamyl-6-carboxy-L-lysyl-D-alanyl-D-alanine + di-trans,poly-cis-Undecaprenyl phosphate <=> UMP + Undecaprenyl-diphospho-N-acetylmuramoyl-L-alanyl-D-glutamyl-meso-2,6-diaminopimeloyl-D-alanyl-D-alanine (R05630, EC 2.7.8.13). Catalysed by phospho-N-acetylmuramoyl-pentapeptide-transferase: C1I91_10400, C1I91_16790.
* Undecaprenyl-diphospho-N-acetylmuramoyl-L-alanyl-D-glutamyl-meso-2,6-diaminopimeloyl-D-alanyl-D-alanine => Undecaprenyl-diphospho-N-acetylmuramoyl-(N-acetylglucosamine)-L-alanyl-D-glutamyl-meso-2,6-diaminopimeloyl-D-alanyl-D-alanine. Undecaprenyl-diphospho-N-acetylmuramoyl-L-alanyl-D-glutamyl-meso-2,6-diaminopimeloyl-D-alanyl-D-alanine + UDP-N-acetyl-alpha-D-glucosamine <=> Undecaprenyl-diphospho-N-acetylmuramoyl-(N-acetylglucosamine)-L-alanyl-D-glutamyl-meso-2,6-diaminopimeloyl-D-alanyl-D-alanine + UDP (R05032, EC 2.4.1.227). Catalysed by UDP-N-acetylglucosamine--N-acetylmuramyl-(pentapeptide) pyrophosphoryl-undecaprenol N-acetylglucosamine transferase: C1I91_08185.
* UDP-N-acetyl-3-(1-carboxyvinyl)-D-glucosamine => UDP-N-acetylmuramate. UDP-N-acetylmuramate + NADP+ <=> UDP-N-acetyl-3-(1-carboxyvinyl)-D-glucosamine + NADPH + H+ (R03192, EC 1.3.1.98). Catalysed by UDP-N-acetylmuramate dehydrogenase: C1I91_22000, C1I91_26835.
* D-Alanine <=> D-Alanyl-D-alanine. ATP + 2 D-Alanine <=> ADP + Orthophosphate + D-Alanyl-D-alanine (R01150, EC 6.3.2.4). Catalysed by D-alanine-D-alanine ligase: C1I91_17460, C1I91_24885.
* trans,trans-Farnesyl diphosphate => di-trans,poly-cis-Undecaprenyl diphosphate. trans,trans-Farnesyl diphosphate + 8 Isopentenyl diphosphate <=> di-trans,poly-cis-Undecaprenyl diphosphate + 8 Diphosphate (R06447, EC 2.5.1.31). Catalysed by undecaprenyl diphosphate synthase: uppS (C1I91_02145), C1I91_17090, C1I91_20635.
* di-trans,poly-cis-Undecaprenyl diphosphate => di-trans,poly-cis-Undecaprenyl phosphate. di-trans,poly-cis-Undecaprenyl diphosphate + H2O <=> di-trans,poly-cis-Undecaprenyl phosphate + Orthophosphate (R05627, EC 3.6.1.27). Catalysed by undecaprenyl-diphosphatase: C1I91_13210, C1I91_20920; undecaprenyl-diphosphatase: C1I91_15080.

Other genes on the map
* C1I91_09620: peptidase [K05366; EC 2.4.99.28, 3.4.16.4]
* C1I91_10405: stage V sporulation protein E [K03588; EC 2.4.99.28]
* C1I91_26855: cell division protein FtsW [K03588; EC 2.4.99.28]
* C1I91_02230: rod shape-determining protein RodA [K05837; EC 2.4.99.28]
* C1I91_06370: rod shape-determining protein RodA [K05837; EC 2.4.99.28]
* C1I91_07585: rod shape-determining protein RodA [K05837; EC 2.4.99.28]
* C1I91_02780: penicillin-binding protein [K05515; EC 3.4.16.4]
* C1I91_07565: penicillin-binding protein [K05515; EC 3.4.16.4]
* C1I91_03520: stage V sporulation protein
* (sporulation-specific: penicillin-binding protein)
* C1I91_10385: stage V sporulation protein
* C1I91_26850: penicillin-binding protein [K05364]
* C1I91_07670: D-alanyl-D-alanine carboxypeptidase [K07258; EC 3.4.16.4]
* C1I91_10670: D-alanyl-D-alanine carboxypeptidase [K07258; EC 3.4.16.4]
* C1I91_10695: D-alanyl-D-alanine carboxypeptidase [K07258; EC 3.4.16.4]
* C1I91_20965: D-alanyl-D-alanine carboxypeptidase [K07258; EC 3.4.16.4]
* C1I91_09410: D-alanyl-D-alanine carboxypeptidase [K07260; EC 3.4.17.14]
* C1I91_20805: D-alanyl-D-alanine carboxypeptidase [K07260; EC 3.4.17.14]

The pathway described above: Peptidoglycan biosynthesis - Clostridium manihotivorum
KEGG pathway cmah00550
Class: Metabolism > Glycan biosynthesis and metabolism
